Gut microbiome atlas model msp_0550: Exchange and demand reactions
Organism: unclassified Lachnospiraceae (metagenomic species pangenome msp_0550)
136 reactions.

Boundary reactions, boundary, both ways: Cl-; Cu2+; Mg; Ca2+; H2O; H2; Fe2+; fe3; L-Alanine; L-Arginine; L-Asparagine; L-Aspartate; L-Cysteine; L-Glutamate; L-Glutamine; L-Histidine; L-Isoleucine; L-Leucine; L-Lysine; L-Methionine; L-Phenylalanine; L-Threonine; L-Tryptophan; L-Tyrosine; L-Valine; Glycine; L-Proline; Mn2+; Co2+; Folate; H+; Zn2+; L-Serine.

Boundary reactions, boundary, enters the system: Sulfate; Phosphate; D-Glucose; Adenosine; AMP; Deoxyadenosine; Deoxycytidine; D-Ribose; Heme; HYXN; Inosine; LACT; L-Arabinose; Maltose; Niacin; Pyridoxal; Riboflavin; Sucrose; Thyminose; Uracil; Uridine; PAN; D-Fructose; D-Mannose; beta D-Galactose; Starch; Melibiose.

Boundary reactions, boundary, closed by default: NH3; Nitrite; O2; Amylotriose; BIOT; Cytidine; Cytosine; D-Alanine; Deoxyguanosine; Deoxyinosine; Deoxyuridine; D-Serine; Glycerol; GSH; Guanine; Homocysteine; L-Inositol; Ornithine; PPi; XAN; 5'-Deoxyadenosine; Calomide; Cbl; Citrate; Cys-Gly; Dulcose; Glycolaldehyde; Maltohexaose; Methanol; N-Acetyl-D-glucosamine; Putrescine; Sorbitol; Spermidine; Taurine; Thiamin; Oxidized glutathione; Adenine; Nicotinamide; 4-Hydroxybenzoate; D-Glutamate; Nitrate; N-Acetyl-D-mannosamine; Siroheme; Menaquinone 7; 2-Demethylmenaquinone 8; Menaquinone 8; Ubiquinone-8; ABEE; Neu5Ac; Nicotinamide ribonucleotide; 1,2-Diacyl-sn-glycerol dioctadecanoyl; Amylose; Melitose; H2O2; NO; Sulfite.

Boundary reactions, boundary, leaves the system: Biomass; Butyrate; D-Lactate; Ethanol; Formate; L-Lactate; Propionate; CO2; Acetate; Succinate; (S,S)-2,3-Butanediol; BDOH; H2S; Acetaldehyde; Choline; Acetoacetate; Formaldehyde; Fumarate; indol; Isovaleric acid.